A KEGG organism pathway
Organism: Pandoraea vervacti (Prokaryotes > Bacteria > Betaproteobacteria > Pandoraea)
The steps and any description are KEGG's general ones. This genome's genes are matched to them by orthology.

[Interactions and regulation (reference wiring, genes placed by orthology)]
UC34_02600 [ptsI] activates UC34_02595 [ptsH] by phosphorylation.
UC34_02595 [ptsH] activates UC34_02590 [manXa] by phosphorylation.
UC34_02590 [manXa] is linked to D-Mannose 6-phosphate (relation type not given).
D-Mannose is linked to UC34_02590 [manXa] (relation type not given).
Nitrogen is linked to UC34_02920 [ptsN] (relation type not given).

[Genes]
UC34_02600: phosphoenolpyruvate--protein phosphotransferase [K08483; EC 2.7.3.9]
UC34_02595: phosphocarrier protein HPr [K02784]
UC34_02590: PTS sugar transporter subunit IIB [K02793; EC 2.7.1.191]
UC34_02920: PTS IIA-like nitrogen-regulatory protein PtsN [K02806; EC 2.7.1.-]

Name of this pathway: Phosphotransferase system (PTS) - Pandoraea vervacti
KEGG pathway pve02060
Class: Environmental Information Processing > Membrane transport
